Carbohydrate-active enzymes of one genome, by CAZy family (locus or protein name [GenBank protein]).
Glycoside Hydrolases (GH) in 27 proteins; GlycosylTransferases (GT) in 33 proteins; Carbohydrate Esterases (CE) in 3 proteins; Carbohydrate-Binding Modules (CBM) in 4 proteins

GH1 (2): BPP43_07925 [AGA66791.1]; BPP43_07060 [AGA66642.1]
GH2 (2): BPP43_01970 [AGA65724.1]; BPP43_09425 [AGA67067.1]
GH3 (2): BPP43_12015 [AGA67543.1]; BPP43_12020 [AGA67544.1]
GH4 (3): BPP43_01805 [AGA65693.1]; BPP43_07055 [AGA66641.1]; BPP43_01795 [AGA65691.1]
GH13 (1): BPP43_00235 (fragment) [AGA65413.1]
GH19 (2): BPP43_09045 [AGA66994.1]; BPP43_03825 [AGA66057.1]
GH23 (3): BPP43_04720 [AGA66216.1]; BPP43_02390 [AGA65798.1]; BPP43_05215 [AGA66299.1]
GH23+CBM50+CBM50 (1): BPP43_00405 [AGA65445.1]
GH32 (1): BPP43_10290 [AGA67232.1]
GH33 (3): BPP43_05040 [AGA66268.1]; BPP43_05045 [AGA66269.1]; BPP43_10460 [AGA67264.1]
GH36 (1): BPP43_01660 [AGA65668.1]
GH57 (3): BPP43_00805 [AGA65519.1]; BPP43_01820 [AGA65696.1]; BPP43_08155 [AGA66828.1]
GH170 (1): BPP43_07075 [AGA66645.1]
GHnc (2): BPP43_05035 [AGA66267.1]; BPP43_01500 [AGA65642.1]
GT2 (9): BPP43_03750 [AGA66042.1]; BPP43_07595 [AGA66731.1]; BPP43_06855 [AGA66605.1]; BPP43_00070 [AGA65382.1]; BPP43_01520 [AGA65646.1]; BPP43_06345 [AGA66509.1]; BPP43_08430 [AGA66881.1]; BPP43_08460 [AGA66887.1]; BPP43_08835 [AGA66956.1]
GT2+GT2 (1): BPP43_06470 [AGA66532.1]
GT5 (2): BPP43_05100 [AGA66280.1]; BPP43_00420 [AGA65448.1]
GT8 (1): BPP43_09675 [AGA67117.1]
GT9 (3): BPP43_00645 [AGA65489.1]; BPP43_02505 [AGA65819.1]; BPP43_11830 [AGA67510.1]
GT11 (3): BPP43_08945 [AGA66976.1]; BPP43_03360 [AGA65970.1]; BPP43_08965 [AGA66978.1]
GT14 (2): BPP43_00130 [AGA65394.1]; BPP43_00135 [AGA65395.1]
GT19 (1): BPP43_11280 [AGA67412.1]
GT28 (2): BPP43_10380 [AGA67250.1]; BPP43_03295 [AGA65959.1]
GT30 (1): BPP43_11740 [AGA67492.1]
GT35 (1): BPP43_02025 [AGA65735.1]
GT51 (3): BPP43_01240 [AGA65596.1]; BPP43_05160 [AGA66288.1]; BPP43_09650 [AGA67112.1]
GT117 (1): BPP43_07715 (fragment) [AGA66753.1]
GT119 (1): BPP43_03300 [AGA65960.1]
GTnc (2): BPP43_10600 [AGA67290.1]; BPP43_09255 [AGA67034.1]
CE7 (1): BPP43_08865 [AGA66960.1]
CE9 (1): BPP43_02620 [AGA65840.1]
CE11 (1): BPP43_11950 [AGA67532.1]
CBM50 (1): BPP43_00365 [AGA65437.1]
CBM50+CBM50 (1): BPP43_05660 [AGA66378.1]
CBM50+CBM50+CBM50+CBM50+CBM50+CBM50+CBM50+CBM50 (1): BPP43_02775 [AGA65869.1]

Name of this entry: Brachyspira pilosicoli P43/6/78.